(3E)-4,8-dimethylnona-1,3,7-triene biosynthesis I

Organism: Musa balbisiana
Source: MbalbisianaCyc enzyme list, placed on PMN pathways by enzyme name (computationally predicted pathway/genome database)

Reaction steps:
1. (2E,6E)-farnesyl diphosphate + H2O => (3S,6E)-nerolidol + diphosphate (EC 4.2.3.48; RXN-8616)
   enzyme: (3S)-nerolidol synthase, encoded by ITC1587_BCHR2_G03406
2. H+ + (3S,6E)-nerolidol + NADPH + dioxygen => (3E)-4,8-dimethylnona-1,3,7-triene + but-1-en-3-one + NADP+ + 2 H2O (EC 1.14.13; RXN-11911)
   no enzyme is linked to this step in the database
3. (2E,6E)-farnesyl diphosphate + H2O => (3R,6E)-nerolidol + diphosphate (EC 4.2.3.49; RXN-11575)
   no enzyme is linked to this step in the database
4. H+ + (3R,6E)-nerolidol + NADPH + dioxygen => (3E)-4,8-dimethylnona-1,3,7-triene + but-1-en-3-one + NADP+ + 2 H2O (EC 1.14.13; RXN-8619)
   no enzyme is linked to this step in the database

Genes (1): ITC1587_BCHR2_G03406

Identifier: PWY-5434
Synonyms: nerolidol biosynthesis; 4,8-dimethyl-1,3(E),7-nonatriene biosynthesis; DMNT biosynthesis
Pathway class: (3E)-4,8-dimethylnona-1,3,7-triene biosynthesis
Linked pathways: (2E,6E)-farnesyl diphosphate -> trans, trans-farnesyl diphosphate biosynthesis
Evidence in the reference record: experimental
References: PMID 12481088, 10805454, 16580034, 10482672, 11607499, 15796607

Summary (from the reference record of this pathway):
General Background The two acyclic homoterpenes (3E)-4,8-dimethylnona-1,3,7-triene (DMNT) and 4,8,12-trimethyl-1,3,7,11-tridecatetraene (TMTT) are widespread constituents of flower fragrances. These homoterpenes are released from the foliage of many plant species following herbivore damage. These compounds are part of the arsenal used in plant tritrophic 'indirect defense', which uses the volatile compounds to attract predators of the herbivores and help them locate their prey so that they do less damage to the host plants [PMID 10517823, 16723271]. It has been suggested that DMNT might be stored as a β-glucoside of its sesquiterpenoid precursor (3S,6E)-nerolidol and is cleaved by a β-glucosidase contained in the regurgitant of the feeding insect. DMNT would then be generated by an oxidative degradation as exemplified in this pathway. Synthesis of sesquiterpenes occurs in the cytosol, however, several studies have shown that the isoprene units of DMNT originate both from the cytosolic mevalonate pathway I and the plastidic methylerythritol phosphate pathway [PMID 15796607, 16580034]. About This Pathway The FPP isoprenoid precursor to this pathway is first acted on by a terpene synthase to form nerolidol. Two different enantiomers may be formed. Different plant species have been observed to contain one or both of these enantiomers (see refs in ) and plant enzymes that produce both the R-enantiomer [PMID 12481088] and the S-enantiomer [PMID 10805454, 10482672] have been experimentally identified. The next step in the pathway is an oxidative degradation. This was long hypothesized to occur through the activity of a cytochrome p450 monooxygenase, but experimental proof was lacking until an Arabidopsis p450 enzyme, CYP82G1, was discovered that can catalyze the formation of DMNT from (3S,6E)-nerolidol when expressed in yeast [PMID 21088219]. CYP82G1 is unlikely to perform this function in planta because Arabidopsis thaliana col does not appear to have a nerolidol synthase. However, several potential orthologs of this enzyme in DMNT-producing species may be good candidates to test for DMNT synthase activty. For example, poplar produces DMNT [PMID 14756770] and has a member of the CYP82 family of enzymes, CYP82L2 with 53% amino acid identity to CYP82G1[PMID 21088219]. Although CYP82G1 acted on the (3S,6E)-nerolidol and a number of other plant species, such as Phaseolus lunatus (lima bean), exclusively act on the S-enantiomer, a broad survey of plants revealed that there are examples of species where both enantiomers can be used. And a direct test revealed that the R-enantiomer can be taken up and used by maize to produce DMNT [PMID 12481088]. Although there is now firm evidence that a cytochrome p450 enzyme can catalyze the formation of DMNT the exact mechanism of enzyme action is still being investigated. For instance, it is possible that CYP82G1 may promote the direct transformation of (3S,6E)-nerolidol to DMNT with the concomittant release of but-1-en-3-one as depicted in this pathway diagram. However, this reaction is labeled a "hypothetical" because this has not been experimentally verified. Interestingly, the formation of but-1-en-3-one has not been detected in reactions using an analogous compound TMTT when CYP82G1 is expressed in yeast (see TMTT biosynthesis)[PMID 21088219]. The authors state that but-1-en-3-one may not be detected because of its high chemical reactivity. However, it is also possible that a two-step conversion may occur that includes the formation of intermediate C-13 compound (E)-geranylacetone. This compound has been detected to exist in numerous plant species such as apple and Eucalyptus falcata [PMID 20860027, 20658674]. Several researchers have examined this (3S,6E)-nerolidol to DMNT chemical conversion in different plants ( and see refs in [PMID 21088219]), but further work will be required to clarify the exact manner in which the final step of this pathway is executed.
